Target: ifitm3
Organism: Rattus norvegicus (translated from human by orthology)
Identifier: P26376
Protein name: Interferon-induced transmembrane protein 3

Regulation collected from pathway and interaction resources:
Fyn activates ifitm3 [BioGRID, InnateDB, PhosphoSite, REACH, RLIMS-P, SIGNOR, Sparser, iPTMnet; PMID 23055554, 24627473, 26354436, 29263263, 25599080, 30687247]
Myc (Myc proto-oncogene protein) inhibits ifitm3 [SPIKE; PMID 17093053]
Signalling regulators without a cited paper, each acts on ifitm3: A6KQR3 [Baccin2019]
A0A8I5ZMT2 induces transcription of ifitm3 [ExTRI, GEREDB, NTNU.Curated; PMID 18177740]
A0A8I5ZW83 represses transcription of ifitm3 [ExTRI, NTNU.Curated, TRRUST, DoRothEA confidence D; PMID 21531817]
Foxp3 regulates transcription of ifitm3 [HTRIdb; PMID 20554955]
Sin3a induces transcription of ifitm3 [GOA; PMID 22783022]
Sp1 (Transcription factor Sp1) induces transcription of ifitm3 [ExTRI, NTNU.Curated; PMID 12192045]
Phosphorylation at Tyr20 by Fyn [PhosphoSite, REACH, RLIMS-P, SIGNOR, Sparser; PMID 24627473, 25599080, 30687247]
Phosphorylation at Tyr27 by Fyn [PhosphoSite]
Binding partners, no direction known: Glp1r [HINT, Lit-BM-17; PMID 23864651, 26272612]; Nampt [Lit-BM-17, SPIKE; PMID 18486613]; Ptcd3 [HPRD, SPIKE; PMID 16169070, 17145710]; Retreg3 [HINT, HuRI, IntAct; PMID 33961781, 32296183]